# autosomal dominant nonsyndromic deafness 44

Organism: Mus musculus
Source: Rat Genome Database disease ontology annotations
Evidence codes: ISO sequence orthology

An autosomal dominant nonsyndromic deafness that is characterized postlingual onset with low to mild frequency progressive hearing loss and has material basis in mutation in the CCDC50 gene on chromosome 3q28.

Genes annotated directly (1):
- Ccdc50 (coiled-coil domain containing 50): ISO from CTD; ISO from OMIM; ISO from ClinVar PMID:12483295; 1 more

Identifier: DOID:0110569
Synonyms: autosomal dominant deafness 44; AUTOSOMAL DOMINANT NONSYNDROMIC HEARING LOSS 44; CCDC50-RELATED CONDITION; DFNA44
Parent terms: is a autosomal dominant nonsyndromic deafness
